Organism: Solanum tuberosum

Inferred computationally, by protein orthology, from the curated rice pathway; names of forms and residue numbers follow that pathway's proteins.

Steps in order:

(1) S-methyl-L-methionine+L-homocysteine->L-methionine
Reaction: LHCYS + SMM -> L-Met
Location: cytosol
Catalyst: Homologues of homocysteine S-methyltransferase protein (LOC_OS12G41390.1), S-adenosylmethionine-homocysteine S-methyltransferase activity (EC 2.1.1.10)
Where:
  LHCYS = L-homocysteine
  SMM = S-methyl-L-methionine zwitterion
  L-Met = L-methionine zwitterion
  Homologues of homocysteine S-methyltransferase protein (LOC_OS12G41390.1) = any of LOC102595383, LOC102595885
Follows, from another pathway: cystathionine beta-lyase
Followed by: step 2

(2) Methionine S-methyltransferase
Reaction: L-Met + AdoMet -> AdoHcy + SMM
Location: cytosol
Catalyst: LOC102601157, methionine S-methyltransferase activity (EC 2.1.1.12)
Where:
  AdoMet = S-adenosyl-L-methionine zwitterion
  AdoHcy = S-adenosyl-L-homocysteine zwitterion
Followed by: step 1

Genes (3): LOC102595383, LOC102595885, LOC102601157

These steps make up the pathway: S-methylmethionine cycle
Plant Reactome R-STU-1119349; GO: S-methylmethionine cycle (GO:0033528)

Parent pathway: Amino acid metabolism